Hopanoid biosynthesis in Thermodesulforhabdus norvegica

Class: Secondary metabolite biosynthesis. Proteins placed by automatic annotation (unreviewed entries).

Other members. Genes: SAMN05660836_00436 (A0A1I4R6V2)
